Organism: Fragaria vesca
Source: MapMan bin assignment (PLAZA 5.0)

PLP-dependent serine racemase (1):
FvH4_5g02070

PLP-independent racemase (3):
FvH4_2g23800, FvH4_2g23801, FvH4_2g23790

MapMan bin: Amino acid metabolism > amino acid racemization
Identifier: 4.3
Parent bin: Amino acid metabolism
Child terms with annotated genes: Amino acid metabolism > amino acid racemization > PLP-dependent serine racemase (1); Amino acid metabolism > amino acid racemization > PLP-independent amino acid racemase (3)
